Heme O biosynthesis in Xenorhabdus beddingii

Class: Porphyrin-containing compound metabolism. Proteins placed by automatic annotation (unreviewed entries).

Sub-pathway: heme O from protoheme
Step 1 of 1: heme o synthase (EC 2.5.1.141). Genes: cyoE (Xbed_00560, A0A1Y2SSZ0)
  heme b + (2E,6E)-farnesyl diphosphate + H2O = Fe(II)-heme o + diphosphate [RHEA:28070]
